FMN biosynthesis in Mycolicibacterium chubuense NBB4

Class: Cofactor biosynthesis. Proteins placed by automatic annotation (unreviewed entries).

Sub-pathway: FMN from riboflavin (ATP route)
Step 1 of 1: riboflavin kinase (EC 2.7.1.26); FAD synthase (EC 2.7.7.2). Genes: Mycch_2063 (I4BHT9)
  riboflavin + ATP = FMN + ADP + H(+) [RHEA:14357]
  FMN + ATP + H(+) = FAD + diphosphate [RHEA:17237]
